MapMan bin: Cellular respiration > pyruvate oxidation > mitochondrial pyruvate dehydrogenase complex
Species: Daucus carota
Database: MapMan bin assignment (PLAZA 5.0)
Identifier: 2.2.1
Parent bin: Cellular respiration > pyruvate oxidation
Child terms with annotated genes: Cellular respiration > pyruvate oxidation > mitochondrial pyruvate dehydrogenase complex > component E1 heterodimer (3); Cellular respiration > pyruvate oxidation > mitochondrial pyruvate dehydrogenase complex > component E2 (3); Cellular respiration > pyruvate oxidation > mitochondrial pyruvate dehydrogenase complex > dihydrolipoamide dehydrogenase component E3 (3); Cellular respiration > pyruvate oxidation > mitochondrial pyruvate dehydrogenase complex > regulation (1)

Cellular respiration > pyruvate oxidation > mitochondrial pyruvate dehydrogenase complex > component E1 heterodimer (3):
DCAR_007113, DCAR_026253, DCAR_026571

Cellular respiration > pyruvate oxidation > mitochondrial pyruvate dehydrogenase complex > component E2 (3):
- DCAR_006377
- DCAR_026406
- DCAR_007637

Cellular respiration > pyruvate oxidation > mitochondrial pyruvate dehydrogenase complex > dihydrolipoamide dehydrogenase component E3 (3):
DCAR_002529 DCAR_026965 DCAR_026968

Cellular respiration > pyruvate oxidation > mitochondrial pyruvate dehydrogenase complex > regulation (1):
DCAR_023405
